Organism: Pseudoblastomonas halimionae. Proteins placed by automatic annotation (unreviewed entries).

Sub-pathway: (R)-lactate from methylglyoxal
Step 2 of 2: hydroxyacylglutathione hydrolase (EC 3.1.2.6). Genes: gloB (GRI68_06180, A0A6I4U5N1)
  an S-(2-hydroxyacyl)glutathione + H2O = a 2-hydroxy carboxylate + glutathione + H(+) [RHEA:21864]

Pathway: methylglyoxal degradation (secondary metabolite metabolism) in Pseudoblastomonas halimionae.
